Target: Nipal2
Organism: Mus musculus (translated from human by orthology)
Identifier: A0A0R4J0G3

Regulation collected from pathway and interaction resources:
- Myc (Myc proto-oncogene protein) inhibits Nipal2 [SPIKE; PMID 17093053]